1359168.3 (emmamglass/ProbioticsAndWomensHealth): Ubiquinone and other terpenoid-quinone biosynthesis
Organism: Orientia chuto str. Dubai
16 reactions and 10 genes.
The model file names no subsystems; reactions are grouped by the subsystem or pathway that their identifiers have in BiGG, VMH, KEGG or MetaCyc, so a group may be only a fragment of its pathway.
Gene identifiers with a prefix, such as ots:OTBS_2174, appear to be sequence matches in KEGG and can belong to other species.

reaction | equation | compartment | EC | gene rule | PMID
rxn33766_c: 4-hydroxy-3-polyprenylbenzoate carboxy-lyase | CO2 + 2-Polyprenylphenol <=> 4-Hydroxy-3-polyprenylbenzoate + H+ | cytosol | 4.1.1.- | ots:OTBS_2174 or ots:OTBS_0331 | -
rxn11643_c: Polyisopentenylpyrolinate:4-hydroxybenzoate nonaprenyltransferase | Polyprenyl diphosphate + 4-Hydroxybenzoate <=> PPi + H+ + 4-Hydroxy-3-polyprenylbenzoate | cytosol | 2.5.1.-, 2.5.1.39 | ots:OTBS_0274 | -
rxn32357_c: R05614 | 2-Octaprenyl-3-methyl-5-hydroxy-6-methoxy-1,4-benzoquinone + S-Adenosyl-L-methionine <=> Ubiquinone-8 + S-Adenosyl-homocysteine + 3 H+ | cytosol | 2.1.1.64 | ots:OTBS_1641 or cih:ATE47_04875 | -
rxn03395_c: S-Adenosyl-L-Methionine:3-(All-Trans-Octaprenyl)Benzene-1,2-Diol 2-O-Methyltransferase | 2-Octaprenyl-6-hydroxyphenol + S-Adenosyl-L-methionine <=> 2-Octaprenyl-6-methoxyphenol + S-Adenosyl-homocysteine + H+ | cytosol | 2.1.1.222 | ots:OTBS_1641 or cih:ATE47_04875 | -
rxn33220_c: S-Adenosyl-L-Methionine:3-Polyprenylcatechol 1-O-Methyltransferase; | 3-Polyprenylcatechol + S-Adenosyl-L-methionine <=> S-Adenosyl-homocysteine + H+ + 2-Polyprenyl-6-methoxyphenol | cytosol | 2.1.1.-, 2.1.1.222 | ots:OTBS_1641 or cih:ATE47_04875 | -
rxn15785_c: R08781 | S-Adenosyl-L-methionine + 2-Polyprenyl-3-methyl-5-hydroxy-6-methoxy-1,4-benzoquinone <=> S-Adenosyl-homocysteine + Q | cytosol | 2.1.1.114, 2.1.1.64 | ots:OTBS_1641 or cih:ATE47_04875 | -
rxn15783_c: R08774 | S-Adenosyl-L-methionine + 2-Polyprenyl-6-methoxy-1,4-benzoquinone <=> 2-Polyprenyl-3-methyl-6-methoxy-1,4-benzoquinone + S-Adenosyl-homocysteine + H+ | cytosol | 2.1.1.201 | ots:OTBS_1565 | -
rxn06831_c: S-Adenosyl-L-Methione:Demethylmenaquinone Methyltransferase | 2dmmq7 + S-Adenosyl-L-methionine <=> S-Adenosyl-homocysteine + H+ + mql7 | cytosol | 2.1.1.163 | ots:OTBS_1565 | -
rxn16584_c: S-adenosyl-L-methione:demethylmenaquinol methyltransferase | Demethylmenaquinol + S-Adenosyl-L-methionine <=> S-Adenosyl-homocysteine + H+ + Menaquinol | cytosol | 2.1.1.163 | ots:OTBS_1565 | -
rxn11156_c: Nadh:Menaquinone Oxidoreductase | mql7 + NADH + H+ <=> Menaquinol + NAD | cytosol | 1.6.5.2 | dat:HRM2_16600 | -
rxn15784_c: R08775 | O2 + 2-Polyprenyl-3-methyl-6-methoxy-1,4-benzoquinone + NADPH <=> 2-Polyprenyl-3-methyl-5-hydroxy-6-methoxy-1,4-benzoquinone + H2O + NADP | cytosol | 1.14.13.- | ots:OTBS_0144 | -
rxn15782_c: R08773 | 2-Polyprenyl-6-methoxyphenol + O2 <=> 2-Polyprenyl-6-methoxy-1,4-benzoquinone + H2O | cytosol | 1.14.13.- | ott:OTT_1350 | -
rxn03893_c: All-Trans-Octaprenyl-Diphosphate:4-Hydroxybenzoate 3-Octaprenyltransferase | 4-Hydroxybenzoate + Farnesylfarnesylgeraniol => 3-Octaprenyl-4-hydroxybenzoate + PPi + H+ | cytosol | 2.5.1.-, 2.5.1.39 | ots:OTBS_0274 | -
rxn03397_c | 2-Octaprenyl-6-methoxy-1,4-benzoquinone + S-Adenosyl-L-methionine => 2-Octaprenyl-3-methyl-6-methoxy-1,4-benzoquinone + S-Adenosyl-homocysteine + H+ | cytosol | 2.1.1.201 | ots:OTBS_1565 | -
rxn04674_c: rxn04674 | Demethylphylloquinone + S-Adenosyl-L-methionine => Vitamin K1 + S-Adenosyl-homocysteine + H+ | cytosol | 2.1.1.163 | ots:OTBS_1565 | -
rxn37937_c: Tyrosine Transaminase | L-Tyrosine + 2-Oxoglutarate <=> p-hydroxyphenylpyruvate + L-Glutamate | cytosol | 2.6.1.1, 2.6.1.5, 2.6.1.57 | ott:OTT_1170 | -

Genes: dat:HRM2_16600, ots:OTBS_2174, ots:OTBS_0331, ots:OTBS_0144, ott:OTT_1350, ots:OTBS_1641, cih:ATE47_04875, ots:OTBS_0274, ots:OTBS_1565, ott:OTT_1170